Organism: Azospirillum humicireducens. Proteins placed by automatic annotation (unreviewed entries).

Member: tRNA (guanine(46)-N(7))-methyltransferase (EC 2.1.1.33). Genes: trmB (A6A40_12370, A0A160JHR7)
  guanosine(46) in tRNA + S-adenosyl-L-methionine = N(7)-methylguanosine(46) in tRNA + S-adenosyl-L-homocysteine [RHEA:42708]

Pathway: N(7)-methylguanine-tRNA biosynthesis (trna modification) in Azospirillum humicireducens.
